LPS core biosynthesis in Mannheimia varigena USDA-ARS-USMARC-1296

Class: Bacterial outer membrane biogenesis. Proteins placed by automatic annotation (unreviewed entries).

Member: D-glycero-beta-D-manno-heptose-7-phosphate kinase (EC 2.7.1.167); D-glycero-beta-D-manno-heptose 1-phosphate adenylyltransferase (EC 2.7.7.70). Genes: hldE (X808_13770, W0QAH7)
  D-glycero-beta-D-manno-heptose 7-phosphate + ATP = D-glycero-beta-D-manno-heptose 1,7-bisphosphate + ADP + H(+) [RHEA:27473]
  D-glycero-beta-D-manno-heptose 1-phosphate + ATP + H(+) = ADP-D-glycero-beta-D-manno-heptose + diphosphate [RHEA:27465]
Member: lipid IVA 3-deoxy-D-manno-octulosonic acid transferase (EC 2.4.99.12). Genes: X808_15210 (W0QFL6)
  lipid IVA (E. coli) + CMP-3-deoxy-beta-D-manno-octulosonate = alpha-Kdo-(2->6)-lipid IVA (E. coli) + CMP + H(+) [RHEA:28066]
Member: 3-deoxy-D-manno-octulosonic acid kinase (EC 2.7.1.166). Genes: kdkA (X808_14960, W0QFJ3)
  an alpha-Kdo-(2->6)-lipid IVA + ATP = a 4-O-phospho-alpha-Kdo-(2->6)-lipid IVA + ADP + H(+) [RHEA:74271]
